Organism: Equus caballus

Ligands in cell-cell communication lists:
- NMS: listed by ConnectomeDB2025; inferred from the human pair; PMID 15635449
- NMU: listed by ConnectomeDB2025; inferred from the human pair; PMID 10811630, 10894543, 10899166, 15292653, 15331768

Receptor: NMUR1